Nitrate reduction (assimilation) in Microbotryum lychnidis-dioicae p1A1 Lamole

Class: Nitrogen metabolism. Proteins placed by automatic annotation (unreviewed entries).

Other members. Genes: MVLG_00638 (U5GZP0)
